Oxidoreductases: acting on the aldehyde or oxo group of donors (EC 1.2) in the metabolic network rhea_ECOLI of Escherichia coli (strain K12)

- glycolaldehyde dehydrogenase: NADH + 2 H(+) + glycolate <=> NAD(+) + glycolaldehyde + H2O [generic compartment 1]. Genes: aldA. EC 1.2.1.21
- 4-(gamma-glutamylamino)butanal dehydrogenase: NADP(+) + 4-(gamma-L-glutamylamino)butanal + H2O <=> NADPH + 4-(gamma-L-glutamylamino)butanoate + 2 H(+) [generic compartment 1]. Genes: puuC. EC 1.2.1.99
- L-glutamate gamma-semialdehyde dehydrogenase: L-glutamate 5-semialdehyde + NAD(+) + H2O <=> NADH + 2 H(+) + L-glutamate [generic compartment 1]. Genes: putA. EC 1.2.1.88
- succinylglutamate-semialdehyde dehydrogenase: NADH + N-succinyl-L-glutamate + 2 H(+) <=> NAD(+) + N-succinyl-L-glutamate 5-semialdehyde + H2O [generic compartment 1]. Genes: astD. EC 1.2.1.71
- NADH + 2 H(+) + succinate <=> NAD(+) + succinate semialdehyde + H2O [generic compartment 1]. Genes: astD or sad. EC 1.2.1.16
- NADP(+) + succinate semialdehyde + H2O <=> NADPH + 2 H(+) + succinate [generic compartment 1]. Genes: sad or gabD. EC 1.2.1.79, 1.2.1.16
- 4-(gamma-glutamylamino)butanal dehydrogenase: NADH + 4-(gamma-L-glutamylamino)butanoate + 2 H(+) <=> NAD(+) + 4-(gamma-L-glutamylamino)butanal + H2O [generic compartment 1]. Genes: puuC. EC 1.2.1.99
- 3-oxo-5,6-dehydrosuberyl-CoA semialdehyde dehydrogenase: NADP(+) + 3-oxo-5,6-dehydrosuberyl-CoA semialdehyde + H2O <=> NADPH + 2 H(+) + 3-oxo-5,6-didehydrosuberyl-CoA [generic compartment 1]. Genes: paaZ. EC 1.2.1.91
- glutarate-semialdehyde dehydrogenase: glutarate + NADPH + 2 H(+) <=> NADP(+) + 5-oxopentanoate + H2O [generic compartment 1]. Genes: gabD. EC 1.2.1.20
- aminobutyraldehyde dehydrogenase: NADH + 2 H(+) + 5-aminopentanoate <=> NAD(+) + 5-aminopentanal + H2O [generic compartment 1]. Genes: patD. EC 1.2.1.19
- aldehyde dehydrogenase (NADP(+)): NADP(+) + chloroacetaldehyde + H2O <=> NADPH + chloroacetate + 2 H(+) [generic compartment 1]. Genes: aldB. EC 1.2.1.4
- phenylacetaldehyde dehydrogenase: NADH + 2 H(+) + 2-phenylacetate <=> NAD(+) + 2-phenylacetaldehyde + H2O [generic compartment 1]. Genes: feaB. EC 1.2.1.39
- NADP(+) + an aldehyde + H2O <=> NADPH + a carboxylate [generic compartment 1]. Genes: aldB or puuC. EC 1.2.1.5, 1.2.1.4
- oxoglutarate dehydrogenase (succinyl-transferring): rheaG:10483 + 2-oxoglutarate <=> rheaG:10484 + CO2 [generic compartment 1]. Genes: sucA. EC 1.2.4.2
- glutamyl-tRNA reductase: tRNA(Glu) + NADP(+) + (S)-4-amino-5-oxopentanoate <=> NADPH + L-Glutamyl-tRNA(Glu) [generic compartment 1]. Genes: hemA. EC 1.2.1.70
- aldehyde dehydrogenase [NAD(P)(+)]: NADH + a carboxylate <=> NAD(+) + an aldehyde + H2O [generic compartment 1]. Genes: puuC. EC 1.2.1.5
- pyruvate dehydrogenase (acetyl-transferring): rheaG:10480 + pyruvate <=> rheaG:10481 + CO2 [generic compartment 1]. Genes: aceE. EC 1.2.4.1
- pyruvate dehydrogenase (quinone): a ubiquinone + pyruvate + H2O <=> a ubiquinol + CO2 + acetate [generic compartment 1]. Genes: poxB. EC 1.2.5.1
- carboxylate reductase: AH2 + a carboxylate <=> an aldehyde + A + H2O [generic compartment 1]. Genes: paoA or paoB or paoC. EC 1.2.99.6
- acetaldehyde dehydrogenase (acetylating): acetyl-CoA + NADH + H(+) <=> CoA + NAD(+) + acetaldehyde [generic compartment 1]. Genes: mhpF or adhE or eutE. EC 1.2.1.10
- lactaldehyde dehydrogenase: NADH + (S)-lactate + 2 H(+) <=> NAD(+) + (S)-lactaldehyde + H2O [generic compartment 1]. Genes: aldA. EC 1.2.1.22, 1.2.1.21
- glyceraldehyde-3-phosphate dehydrogenase (phosphorylating): (2R)-3-phospho-glyceroyl phosphate + NADH + H(+) <=> NAD(+) + D-glyceraldehyde 3-phosphate + phosphate [generic compartment 1]. Genes: gapA. EC 1.2.1.12
- aminobutyraldehyde dehydrogenase: NADH + 4-aminobutanoate + 2 H(+) <=> NAD(+) + 4-aminobutanal + H2O [generic compartment 1]. Genes: patD. EC 1.2.1.19
- N-acetyl-gamma-glutamyl-phosphate reductase: N-acetyl-L-glutamate 5-semialdehyde + NADP(+) + phosphate <=> NADPH + N-acetyl-L-glutamyl 5-phosphate + H(+) [generic compartment 1]. Genes: argC. EC 1.2.1.38
- decanoate + NADH + 2 H(+) <=> NAD(+) + decanal + H2O [generic compartment 1]. Genes: astD. EC 1.2.1.3
- aldehyde dehydrogenase (NADP(+)): NADP(+) + acetaldehyde + H2O <=> NADPH + 2 H(+) + acetate [generic compartment 1]. Genes: aldB. EC 1.2.1.4
- aldehyde dehydrogenase (NADP(+)): propanoate + NADPH + 2 H(+) <=> NADP(+) + propanal + H2O [generic compartment 1]. Genes: aldB. EC 1.2.1.4
- aspartate-semialdehyde dehydrogenase: 4-phospho-L-aspartate + NADPH + H(+) <=> NADP(+) + L-aspartate 4-semialdehyde + phosphate [generic compartment 1]. Genes: asd. EC 1.2.1.11
- betaine-aldehyde dehydrogenase: NADH + 2 H(+) + glycine betaine <=> NAD(+) + betaine aldehyde + H2O [generic compartment 1]. Genes: betA or betB. EC 1.2.1.8
- betaine-aldehyde dehydrogenase: NADP(+) + betaine aldehyde + H2O <=> NADPH + 2 H(+) + glycine betaine [generic compartment 1]. Genes: betB. EC 1.2.1.8
- erythrose-4-phosphate dehydrogenase: NADH + 4-phospho-D-erythronate + 2 H(+) <=> NAD(+) + D-erythrose 4-phosphate + H2O [generic compartment 1]. Genes: epd. EC 1.2.1.72
- glutamate-5-semialdehyde dehydrogenase: L-glutamate 5-semialdehyde + NADP(+) + phosphate <=> L-glutamyl 5-phosphate + NADPH + H(+) [generic compartment 1]. Genes: proA. EC 1.2.1.41
